# RNA biosynthesis > RNA polymerase III-dependent transcription > TFIIIb transcription factor complex > component BRF1

Organism: Davidia involucrata
Source: MapMan bin assignment (PLAZA 5.0)

Genes assigned to this bin (1):
- Dinv25037

Identifier: 15.4.3.1
Parent bin: RNA biosynthesis > RNA polymerase III-dependent transcription > TFIIIb transcription factor complex
